Adenosylcobalamin biosynthesis in Desulfopila aestuarii DSM 18488

Class: Cofactor biosynthesis. Proteins placed by automatic annotation (unreviewed entries).

Sub-pathway: cob(II)yrinate a,c-diamide from sirohydrochlorin (anaerobic route)
Step 6 of 10: cobalt-precorrin-5B (C(1))-methyltransferase (EC 2.1.1.195). Genes: cbiD (SAMN02745220_01084, A0A1M7Y119)
  Co-precorrin-5B + S-adenosyl-L-methionine = Co-precorrin-6A + S-adenosyl-L-homocysteine [RHEA:26285]
Step 10 of 10: cobyrinate a,c-diamide synthase (glutamine-hydrolyzing) (EC 6.3.5.11). Genes: cbiA (SAMN02745220_03263, A0A1M7YC81), cbiA (SAMN02745220_03527, A0A1M7YD97)
  cob(II)yrinate + 2 L-glutamine + 2 ATP + 2 H2O = cob(II)yrinate a,c diamide + 2 L-glutamate + 2 ADP + 2 phosphate + 2 H(+) [RHEA:26289]

Sub-pathway: adenosylcobalamin from cob(II)yrinate a,c-diamide
Step 2 of 7: corrinoid adenosyltransferase (EC 2.5.1.17). Genes: SAMN02745220_01081 (A0A1M7Y180), SAMN02745220_04134 (A0A1M7YGD5)
  2 cob(II)yrinate a,c diamide + reduced [electron-transfer flavoprotein] + 2 ATP = 2 adenosylcob(III)yrinate a,c-diamide + 2 triphosphate + oxidized [electron-transfer flavoprotein] + 3 H(+) [RHEA:11528]
  2 cob(II)alamin + reduced [electron-transfer flavoprotein] + 2 ATP = 2 adenosylcob(III)alamin + 2 triphosphate + oxidized [electron-transfer flavoprotein] + 3 H(+) [RHEA:28671]
Step 2 of 7: corrinoid adenosyltransferase (EC 2.5.1.17). Genes: SAMN02745220_02939 (A0A1M7YAL9)
  2 cob(II)alamin + reduced [electron-transfer flavoprotein] + 2 ATP = 2 adenosylcob(III)alamin + 2 triphosphate + oxidized [electron-transfer flavoprotein] + 3 H(+) [RHEA:28671]
  2 cob(II)yrinate a,c diamide + reduced [electron-transfer flavoprotein] + 2 ATP = 2 adenosylcob(III)yrinate a,c-diamide + 2 triphosphate + oxidized [electron-transfer flavoprotein] + 3 H(+) [RHEA:11528]
Step 5 of 7: adenosylcobinamide-phosphate guanylyltransferase (EC 2.7.7.62); adenosylcobinamide kinase (EC 2.7.1.156). Genes: SAMN02745220_03268 (A0A1M7YBW6)
  adenosylcob(III)inamide phosphate + GTP + H(+) = adenosylcob(III)inamide-GDP + diphosphate [RHEA:22712]
  adenosylcob(III)inamide + ATP = adenosylcob(III)inamide phosphate + ADP + H(+) [RHEA:15769]
  adenosylcob(III)inamide + GTP = adenosylcob(III)inamide phosphate + GDP + H(+) [RHEA:15765]
Step 7 of 7: adenosylcobinamide-GDP ribazoletransferase (EC 2.7.8.26). Genes: cobS (SAMN02745220_03266, A0A1M7YBV9)
  alpha-ribazole 5'-phosphate + adenosylcob(III)inamide-GDP = adenosylcob(III)alamin 5'-phosphate + GMP + H(+) [RHEA:23560]
  alpha-ribazole + adenosylcob(III)inamide-GDP = adenosylcob(III)alamin + GMP + H(+) [RHEA:16049]

Not placed at a step:
Member: threonine-phosphate decarboxylase (EC 4.1.1.81). Genes: cobQ (SAMN02745220_03265, A0A1M7YBV5)
  O-phospho-L-threonine + H(+) = (R)-1-aminopropan-2-yl phosphate + CO2 [RHEA:11492]
Member: tRNA (guanine(46)-N(7))-methyltransferase (EC 2.1.1.33). Genes: SAMN02745220_01083 (A0A1M7Y163)
  guanosine(46) in tRNA + S-adenosyl-L-methionine = N(7)-methylguanosine(46) in tRNA + S-adenosyl-L-homocysteine [RHEA:42708]
Other members. Genes: SAMN02745220_01082 (A0A1M7Y135), SAMN02745220_03262 (A0A1M7YBV4), cobD (SAMN02745220_03264, A0A1M7YBV6), SAMN02745220_03270 (A0A1M7YBW2), SAMN02745220_03554 (A0A1M7YDN6)
